Glycine, serine, alanine, and threonine metabolism in Thioclava atlantica 13D2W 2
Subsystem of EMBL GEMs Thioclava atlantica 13D2W 2, a genome-scale metabolic model of Thioclava atlantica 13D2W 2. It holds 3 reactions and 3 genes.
The model file names no subsystems; reactions are grouped by the subsystem or pathway that their identifiers have in BiGG, VMH, KEGG or MetaCyc, so a group may be only a fragment of its pathway.

reaction | equation | compartment | EC | gene rule | PMID
HSDx | L-Homoserine + Nicotinamide adenine dinucleotide ⇌ L-Aspartate 4-semialdehyde + H+ + Nicotinamide adenine dinucleotide - reduced | cytosol | 1.1.1.3 | WP_038147611.1 | -
L-allo-Threonine Aldolase | L-Allo-threonine → Acetaldehyde + Glycine | cytosol | 4.1.2.5 | WP_038144302.1 or WP_038147127.1 | -
Threonine aldolase | L-Threonine → Acetaldehyde + Glycine | cytosol | 4.1.2.5 | WP_038144302.1 or WP_038147127.1 | -